# Biosynthesis of various plant secondary metabolites - Gordonia iterans
KEGG pathway git00999
Organism: Gordonia iterans (Prokaryotes > Bacteria > Actinomycetota > Gordonia)
The steps and any description are KEGG's general ones. This genome's genes are matched to them by orthology.
Class: Metabolism > Biosynthesis of other secondary metabolites

## Reactions
- L-Methionine => S-Adenosyl-L-methionine. Orthophosphate + Diphosphate + S-Adenosyl-L-methionine <=> ATP + L-Methionine + H2O (R00177, EC 2.5.1.6). Catalysed by S-adenosylmethionine synthetase: C6V83_10360.
- cis-beta-D-Glucosyl-2-hydroxycinnamate => cis-2-Hydroxycinnamate. cis-beta-D-Glucosyl-2-hydroxycinnamate + H2O <=> cis-2-Hydroxycinnamate + D-Glucose (R04998, EC 3.2.1.21). Catalysed by beta-glucosidase: C6V83_03075, C6V83_05545.
- 3-Dehydroshikimate => 3,5-Dehydroshikimate. 3-Dehydroshikimate + NADP+ <=> 3,5-Dehydroshikimate + NADPH + H+ (R12885, EC 1.1.1.25). Catalysed by shikimate dehydrogenase: C6V83_07575.
